Organism: Arabidopsis thaliana
Source: MapMan bin assignment (MapMan store resource 532)

Genes assigned to this bin (2):
- PSBQ-2 (photosystem II subunit Q-2)
- PSBQA (photosystem II subunit QA)

MapMan bin: Photosynthesis > photophosphorylation > photosystem II > PS-II complex > oxygen-evolving center (OEC) extrinsic components > component OEC16/PsbQ
Identifier: 1.1.1.2.2.3
Parent bin: Photosynthesis > photophosphorylation > photosystem II > PS-II complex > oxygen-evolving center (OEC) extrinsic components
